Organism: Saccharothrix texasensis. Proteins placed by automatic annotation (unreviewed entries).

Member. Genes: EDD40_0488 (A0A3N1GYT7)
  C-terminal L-cysteinyl-[HypE protein] + carbamoyl phosphate + ATP + H2O = C-terminal S-carboxamide-L-cysteinyl-[HypE protein] + AMP + phosphate + diphosphate + H(+) [RHEA:55636]

Pathway: [NiFe] hydrogenase maturation (protein modification) in Saccharothrix texasensis.
